Biotin biosynthesis in Candidatus Sumerlaea chitinivorans

Genome GCA_003290465.1 (Other_Bacteria); 5 of 8 orthologous groups present.

- UbiE, Ubiquinone/menaquinone biosynthesis C-methylase UbiE/MenG (COG2226): BRCON_0174 (AXA34951.1, 183 aa), BRCON_0282 (AXA35059.1, 210 aa), BRCON_0729 (AXA35506.1, 253 aa), BRCON_1583 (AXA36360.1, 268 aa), BRCON_1604 (AXA36381.1, 261 aa), BRCON_1703 (AXA36480.1, 257 aa), BRCON_1811 (AXA36588.1, 334 aa), BRCON_2565 (AXA37307.1, 412 aa), BRCON_2682 (AXA37424.1, 310 aa), BRCON_2733 (AXA37475.1, 364 aa)
- BioF, 7-keto-8-aminopelargonate synthetase (COG0156; EC 2.3.1.47): BRCON_2399 (AXA37169.1, 419 aa)
  6-carboxyhexanoyl-[ACP] + L-alanine + H(+) = (8S)-8-amino-7-oxononanoate + holo-[ACP] + CO2
- BioD, Dethiobiotin synthetase (COG0132; EC 6.3.3.3): BRCON_0434 (AXA35211.1, 240 aa)
  (7R,8S)-7,8-diammoniononanoate + CO2 + ATP = (4R,5S)-dethiobiotin + ADP + phosphate + 3 H(+)
- BioB, Biotin synthase (COG0502; EC 2.8.1.6): BRCON_0094 (AXA34871.1, 339 aa)
  (4R,5S)-dethiobiotin + (sulfur carrier)-SH + 2 reduced [2Fe-2S]-[ferredoxin] + 2 S-adenosyl-L-methionine = (sulfur carrier)-H + biotin + 2 5'-deoxyadenosine + 2 L-methionine + 2 oxidized [2Fe-2S]-[ferredoxin]
- BirA2, Biotin-protein ligase (COG0340; EC 6.3.4.15): BRCON_1122 (AXA35899.1, 146 aa)
  biotin + L-lysyl-[protein] + ATP = N(6)-biotinyl-L-lysyl-[protein] + AMP + diphosphate + H(+)
Not found in this genome: CypX (COG2124), BioW (COG1424), BioA (COG0161)
